A KEGG organism pathway
Organism: Salicibibacter kimchii (Prokaryotes > Bacteria > Bacilli > Salicibibacter)
Genes are placed on KEGG's reference pathway by orthology. The organism may not use every step.
Only part of this genome's gene assignments is listed here.

## Reactions
Benzoyl phosphate => Benzoate. Benzoyl phosphate + H2O <=> Benzoate + Orthophosphate (R01421, EC 3.6.1.7). Catalysed by acylphosphatase: DT065_18130.
Phenol => 4-Hydroxybenzoate. 4-Hydroxybenzoate <=> Phenol + CO2 (R01238, EC 4.1.1.61). Catalysed by flavin prenyltransferase: DT065_01850.
Benzonitrile => Benzoate. Benzonitrile + 2 H2O <=> Benzoate + Ammonia (R05591, EC 3.5.5.1). Catalysed by nitrilase: DT065_12215.
Benzamide => Benzoate. Benzamide + H2O <=> Benzoate + Ammonia (R05590, EC 3.5.1.4). Catalysed by amidase: DT065_13445, DT065_15280.

The pathway described above: Aminobenzoate degradation - Salicibibacter kimchii
KEGG pathway rue00627
Class: Metabolism > Xenobiotics biodegradation and metabolism
